Organism: Solanum lycopersicum
Source: MapMan bin assignment (PLAZA 5.0)

Genes assigned to this bin (1):
- LOC101258924 (protein virilizer homolog)

MapMan bin: RNA processing > RNA modification > mRNA methylation > adenosine N6-methylation > adenosine N6-methyltransferase complex > regulatory component VIR
Identifier: 16.5.8.1.1.4
Parent bin: RNA processing > RNA modification > mRNA methylation > adenosine N6-methylation > adenosine N6-methyltransferase complex
